Organism: Cyanidioschyzon merolae
Source: MapMan bin assignment (Mercator4 X4, Ensembl Plants 39)

Genes assigned to this bin (1):
- CYME_CMT484C (probable flavin-linked sulfhydryl oxidase ERV1)

MapMan bin: Protein modification > disulfide bond formation > mitochondrion > sulfhydryl oxidase (ERV1)
Identifier: 18.4.3.1
Parent bin: Protein modification > disulfide bond formation > mitochondrion
